Tetrahydrofolate biosynthesis in Salinicola corii

Class: Cofactor biosynthesis. Proteins placed by automatic annotation (unreviewed entries).

Sub-pathway: 2-amino-4-hydroxy-6-hydroxymethyl-7,8-dihydropteridine diphosphate from 7,8-dihydroneopterin triphosphate
Step 3 of 4: dihydroneopterin aldolase (EC 4.1.2.25); 7,8-dihydroneopterin epimerase (EC 5.1.99.8). Genes: folB (F0A16_18000, A0A640W8R6)
  7,8-dihydroneopterin = 6-hydroxymethyl-7,8-dihydropterin + glycolaldehyde [RHEA:10540]
  7,8-dihydroneopterin = 7,8-dihydromonapterin [RHEA:45328]

Sub-pathway: 7,8-dihydrofolate from 2-amino-4-hydroxy-6-hydroxymethyl-7,8-dihydropteridine diphosphate and 4-aminobenzoate
Step 2 of 2: tetrahydrofolate synthase (EC 6.3.2.17); dihydrofolate synthase (EC 6.3.2.12). Genes: F0A16_15615 (A0A640WA58)
  (6S)-5,6,7,8-tetrahydrofolyl-(gamma-L-Glu)(n) + L-glutamate + ATP = (6S)-5,6,7,8-tetrahydrofolyl-(gamma-L-Glu)(n+1) + ADP + phosphate + H(+) [RHEA:10580]
  7,8-dihydropteroate + L-glutamate + ATP = 7,8-dihydrofolate + ADP + phosphate + H(+) [RHEA:23584]
  10-formyltetrahydrofolyl-(gamma-L-Glu)(n) + L-glutamate + ATP = 10-formyltetrahydrofolyl-(gamma-L-Glu)(n+1) + ADP + phosphate + H(+) [RHEA:51904]
  (6R)-5,10-methylenetetrahydrofolyl-(gamma-L-Glu)(n) + L-glutamate + ATP = (6R)-5,10-methylenetetrahydrofolyl-(gamma-L-Glu)(n+1) + ADP + phosphate + H(+) [RHEA:51912]

Sub-pathway: 5,6,7,8-tetrahydrofolate from 7,8-dihydrofolate
Step 1 of 1: dihydrofolate reductase (EC 1.5.1.3). Genes: F0A16_13325 (A0A640WAM9)
  (6S)-5,6,7,8-tetrahydrofolate + NADP(+) = 7,8-dihydrofolate + NADPH + H(+) [RHEA:15009]

Not placed at a step:
Other members. Genes: folK (F0A16_18625, A0A640WBG9), folK (F0A16_17995, A0A640WCY9)
